Drug metabolism - other enzymes - Apis florea (little honeybee)
KEGG pathway aflr00983
Organism: Apis florea (little honeybee) (Eukaryotes > Animals > Insects > Hymenoptera)
The steps and any description are KEGG's general ones. This genome's genes are matched to them by orthology.
Class: Metabolism > Xenobiotics biodegradation and metabolism

Reactions
* 5'-Deoxy-5-fluorocytidine => Doxifluridine (JP19/INN). 5'-Deoxy-5-fluorocytidine + H2O <=> 5'-Deoxy-5-fluorouridine + Ammonia (R08221, EC 3.5.4.5). Catalysed by cytidine deaminase: 100872329.
* Fluorouracil (JP19/USP/INN) => 5,6-Dihydro-5-fluorouracil. 5-FU + NADPH + H+ <=> 5,6-Dihydro-5-fluorouracil + NADP+ (R08226, EC 1.3.1.2). Catalysed by dihydropyrimidine dehydrogenase (NADP+): su(r) (100872146).
* 5,6-Dihydro-5-fluorouracil => alpha-Fluoro-beta-ureidopropionic acid. 5,6-Dihydro-5-fluorouracil + H2O <=> alpha-Fluoro-beta-ureidopropionic acid (R08227, EC 3.5.2.2). Catalysed by dihydropyrimidinase: CRMP (100866556).
* alpha-Fluoro-beta-ureidopropionic acid => alpha-Fluoro-beta-alanine. alpha-Fluoro-beta-ureidopropionic acid + H2O <=> alpha-Fluoro-beta-alanine + CO2 + Ammonia (R08228, EC 3.5.1.6). Catalysed by beta-ureidopropionase: pyd3 (100867243).
* Fluorouracil (JP19/USP/INN) <=> 5-Fluorouridine. 5-FU + alpha-D-Ribose 1-phosphate <=> 5-Fluorouridine + Orthophosphate (R08229, EC 2.4.2.3). Catalysed by uridine phosphorylase: 100867437.
* 5-Fluorouridine => 5-Fluorouridine monophosphate. 5-Fluorouridine + ATP <=> 5-Fluorouridine monophosphate + ADP (R08232, EC 2.7.1.48). Catalysed by uridine kinase: LOC100864808 (100864808), Uck (100871557).
* 5-Fluorouridine monophosphate => 5-Fluorouridine diphosphate. ATP + 5-Fluorouridine monophosphate <=> ADP + 5-Fluorouridine diphosphate (R11891, EC 2.7.4.14). Catalysed by UMP-CMP kinase: Dak1 (100866106).
* 5-Fluorouridine diphosphate => 5-Fluorodeoxyuridine diphosphate. 5-Fluorodeoxyuridine diphosphate + Thioredoxin disulfide + H2O <=> 5-Fluorouridine diphosphate + Thioredoxin (R11893, EC 1.17.4.1). Catalysed by ribonucleoside-diphosphate reductase subunit M1: RnrL (100871305); ribonucleoside-diphosphate reductase subunit M2: RnrS (100865360).
* 5-Fluorodeoxyuridine diphosphate => 5-Fluorodeoxyuridine triphosphate. ATP + 5-Fluorodeoxyuridine diphosphate <=> ADP + 5-Fluorodeoxyuridine triphosphate (R11895, EC 2.7.4.6). Catalysed by nucleoside-diphosphate kinase: awd (100868209), 100871015, nmdyn-D7 (100872897).
* 5-Fluorodeoxyuridine monophosphate => 5-Fluorodeoxyuridine diphosphate. ATP + 5-Fluorodeoxyuridine monophosphate <=> ADP + 5-Fluorodeoxyuridine diphosphate (R11892, EC 2.7.4.14). Catalysed by UMP-CMP kinase: Dak1.
* 5-Fluorouridine diphosphate => 5-Fluorouridine triphosphate. ATP + 5-Fluorouridine diphosphate <=> ADP + 5-Fluorouridine triphosphate (R11894, EC 2.7.4.6). Catalysed by nucleoside-diphosphate kinase: awd, 100871015, nmdyn-D7.
* Fluorouracil (JP19/USP/INN) => 5-Fluorouridine monophosphate. 5-FU + 5-Phospho-alpha-D-ribose 1-diphosphate <=> 5-Fluorouridine monophosphate + Diphosphate (R08231, EC 2.4.2.10). Catalysed by uridine monophosphate synthetase: r-l (100872888).
* Mercaptopurine (INN) => 6-Thiourate. 6-Mercaptopurine + 2 H2O + 2 Oxygen <=> 6-Thiourate + 2 Hydrogen peroxide (R08235, EC 1.17.3.2). Catalysed by xanthine dehydrogenase/oxidase: LOC100863568 (100863568), ry (100866200).
* 6-Thioinosine-5'-monophosphate => 6-Thioxanthine 5'-monophosphate. 6-Thioinosine-5'-monophosphate + NAD+ + H2O <=> 6-Thioxanthine 5'-monophosphate + NADH + H+ (R08240, EC 1.1.1.205). Catalysed by IMP dehydrogenase: ras (100867617).
* 6-Thioxanthine 5'-monophosphate => 6-Thioguanosine monophosphate. 6-Thioxanthine 5'-monophosphate + ATP + L-Glutamine + H2O <=> 6-Thioguanosine monophosphate + AMP + Diphosphate + L-Glutamate (R08244, EC 6.3.5.2). Catalysed by GMP synthase (glutamine-hydrolysing): bur (100872225).
* 6-Mercaptopurine ribonucleoside triphosphate => 6-Thioinosine-5'-monophosphate. 6-Mercaptopurine ribonucleoside triphosphate + H2O <=> 6-Thioinosine-5'-monophosphate + Diphosphate (R08243, EC 3.6.1.66). Catalysed by XTP/dITP diphosphohydrolase: 100867269.
* Hepatotoxins => R-S-Glutathione. Hepatotoxins + Glutathione <=> R-S-Glutathione (R11905, EC 2.5.1.18). Catalysed by glutathione S-transferase: gfzf (100862968), 100863266, 100863627, 100866047, 100869611, 100870147, 100870831, 100872123.
* SN-38 => SN38 glucuronide. SN-38 + UDP-glucuronate <=> SN38 glucuronide + UDP (R08259, EC 2.4.1.17). Catalysed by glucuronosyltransferase: 100865194, 100866154, 100867731, 100870046, 100870565, 100870733, 100870857, 100871149.
* SN38 glucuronide => SN-38. SN38 glucuronide + H2O <=> SN-38 + D-Glucuronate (R08260, EC 3.2.1.31). Catalysed by beta-glucuronidase: 100871110.
